Cell cycle organisation > mitosis and meiosis > meiotic recombination > DNA strand exchange > HOP2-MND1 presynaptic filament stabilization complex > component MND1
Lactuca sativa, MapMan bin assignment (PLAZA 5.0)

Identifier: 13.3.5.4.5.1
Parent bin: Cell cycle organisation > mitosis and meiosis > meiotic recombination > DNA strand exchange > HOP2-MND1 presynaptic filament stabilization complex

Genes assigned to this bin (2):
- Lsat_1_v5_gn_1_67520
- Lsat_1_v5_gn_5_146261
